# Amino acid metabolism > degradation > methionine

Organism: Populus trichocarpa
Source: MapMan bin assignment (PLAZA 5.0)

Amino acid metabolism > degradation > methionine > methionine gamma-lyase (2):
LOC7477821, Potri.003G187032

Identifier: 4.2.9
Parent bin: Amino acid metabolism > degradation
Child terms with annotated genes: Amino acid metabolism > degradation > methionine > methionine gamma-lyase (2)
